A KEGG organism pathway
Organism: Pseudomonas rhizosphaerae (Prokaryotes > Bacteria > other Gammaproteobacteria > Pseudomonas)
Derived from the reference map by orthology, which does not show that the pathway is active here.

Reaction sequence 1
1. Oxaloacetate => Phosphoenolpyruvate. ATP + Oxaloacetate <=> ADP + Phosphoenolpyruvate + CO2 (R00341, EC 4.1.1.49). Catalysed by phosphoenolpyruvate carboxykinase (ATP): LT40_17495.
2. Phosphoenolpyruvate <=> 2-Phospho-D-glycerate. 2-Phospho-D-glycerate <=> Phosphoenolpyruvate + H2O (R00658, EC 4.2.1.11). Catalysed by enolase 1/2/3: eno (LT40_00510).
3. 2-Phospho-D-glycerate <=> 3-Phospho-D-glycerate (R01518, EC 5.4.2.12). Catalysed by 2,3-bisphosphoglycerate-independent phosphoglycerate mutase: LT40_14755.
4. 3-Phospho-D-glycerate <=> 3-Phospho-D-glyceroyl phosphate. ATP + 3-Phospho-D-glycerate <=> ADP + 3-Phospho-D-glyceroyl phosphate (R01512, EC 2.7.2.3). Catalysed by phosphoglycerate kinase: LT40_17625.
5. 3-Phospho-D-glyceroyl phosphate <=> D-Glyceraldehyde 3-phosphate. D-Glyceraldehyde 3-phosphate + Orthophosphate + NAD+ <=> 3-Phospho-D-glyceroyl phosphate + NADH + H+ (R01061, EC 1.2.1.12). Catalysed by glyceraldehyde 3-phosphate dehydrogenase (phosphorylating): gapA (LT40_03245), LT40_07490.
6. D-Glyceraldehyde 3-phosphate <=> Glycerone phosphate (R01015, EC 5.3.1.1). Catalysed by triosephosphate isomerase (TIM): LT40_13165.
7. Glycerone phosphate + D-Glyceraldehyde 3-phosphate <=> D-Fructose 1,6-bisphosphate. D-Fructose 1,6-bisphosphate <=> Glycerone phosphate + D-Glyceraldehyde 3-phosphate (R01068, EC 4.1.2.13). Catalysed by fructose-bisphosphate aldolase, class II: LT40_17645.
8. D-Fructose 1,6-bisphosphate => D-Fructose 6-phosphate. D-Fructose 1,6-bisphosphate + H2O <=> D-Fructose 6-phosphate + Orthophosphate (R00762, EC 3.1.3.11). Catalysed by fructose-1,6-bisphosphatase I: LT40_14675.

Reaction sequence 2
1. Pyruvate + Thiamin diphosphate => 2-(alpha-Hydroxyethyl)thiamine diphosphate. Pyruvate + Thiamin diphosphate <=> 2-(alpha-Hydroxyethyl)thiamine diphosphate + CO2 (R00014, EC 1.2.4.1). Catalysed by pyruvate dehydrogenase E1 component: aceE (LT40_17950).
2. 2-(alpha-Hydroxyethyl)thiamine diphosphate + Enzyme N6-(lipoyl)lysine <=> [Dihydrolipoyllysine-residue acetyltransferase] S-acetyldihydrolipoyllysine + Thiamin diphosphate (R03270, EC 1.2.4.1). Catalysed by pyruvate dehydrogenase E1 component: aceE.
3. [Dihydrolipoyllysine-residue acetyltransferase] S-acetyldihydrolipoyllysine <=> Acetyl-CoA + Enzyme N6-(dihydrolipoyl)lysine. Acetyl-CoA + Enzyme N6-(dihydrolipoyl)lysine <=> CoA + [Dihydrolipoyllysine-residue acetyltransferase] S-acetyldihydrolipoyllysine (R02569, EC 2.3.1.12). Catalysed by pyruvate dehydrogenase E2 component (dihydrolipoyllysine-residue acetyltransferase): LT40_17945.
Alternative to steps 1-3: Pyruvate => Acetyl-CoA. Pyruvate + CoA + NAD+ <=> Acetyl-CoA + CO2 + NADH + H+ (R00209, EC 1.2.1.104). Catalysed by pyruvate dehydrogenase E1 component: aceE; dihydrolipoyl dehydrogenase: LT40_12815; pyruvate dehydrogenase E2 component (dihydrolipoyllysine-residue acetyltransferase): LT40_17945.
4. Enzyme N6-(dihydrolipoyl)lysine <=> Enzyme N6-(lipoyl)lysine. Enzyme N6-(dihydrolipoyl)lysine + NAD+ <=> Enzyme N6-(lipoyl)lysine + NADH + H+ (R07618, EC 1.8.1.4). Catalysed by dihydrolipoyl dehydrogenase: LT40_12815.

Reaction sequence 3 (genes listed for only part of it)
1. alpha-D-Glucose => alpha-D-Glucose 6-phosphate. ATP + alpha-D-Glucose <=> ADP + alpha-D-Glucose 6-phosphate (R01786, EC 2.7.1.2). Catalysed by glucokinase: LT40_03255.
2. alpha-D-Glucose 6-phosphate <=> D-Fructose 6-phosphate (R13199, EC 5.3.1.9). Catalysed by glucose-6-phosphate isomerase: LT40_13090.
3. D-Fructose 6-phosphate => D-Fructose 1,6-bisphosphate. Reaction R00756 or R05805. No gene is listed for this step.
4. D-Fructose 1,6-bisphosphate <=> Glycerone phosphate + D-Glyceraldehyde 3-phosphate. Reaction R01068 (LT40_17645), as in step 7 of reaction sequence 1.
5. Glycerone phosphate <=> D-Glyceraldehyde 3-phosphate. Reaction R01015 (LT40_13165), as in step 6 of reaction sequence 1.
6. D-Glyceraldehyde 3-phosphate <=> 3-Phospho-D-glyceroyl phosphate. Reaction R01061 (gapA, LT40_07490), as in step 5 of reaction sequence 1.
7. 3-Phospho-D-glyceroyl phosphate <=> 3-Phospho-D-glycerate. Reaction R01512 (LT40_17625), as in step 4 of reaction sequence 1.
8. 3-Phospho-D-glycerate <=> 2-Phospho-D-glycerate. Reaction R01518 (LT40_14755), as in step 3 of reaction sequence 1.
9. 2-Phospho-D-glycerate <=> Phosphoenolpyruvate. Reaction R00658 (eno), as in step 2 of reaction sequence 1.
10. Phosphoenolpyruvate => Pyruvate. ATP + Pyruvate <=> ADP + Phosphoenolpyruvate (R00200, EC 2.7.1.40). Catalysed by pyruvate kinase: LT40_04795.

Further reactions
alpha-D-Glucose <=> beta-D-Glucose (R01602, EC 5.1.3.3). Catalysed by aldose 1-epimerase: LT40_10005.
beta-D-Glucose => beta-D-Glucose 6-phosphate. ATP + beta-D-Glucose <=> ADP + beta-D-Glucose 6-phosphate (R01600, EC 2.7.1.2). Catalysed by glucokinase: LT40_03255.
alpha-D-Glucose 6-phosphate <=> beta-D-Glucose 6-phosphate (R02739, EC 5.1.3.15, 5.3.1.9). Catalysed by glucose-6-phosphate 1-epimerase: LT40_16610; glucose-6-phosphate isomerase: LT40_13090.
alpha-D-Glucose 6-phosphate <=> beta-D-Fructose 6-phosphate (R02740, EC 5.3.1.9). Catalysed by glucose-6-phosphate isomerase: LT40_13090.
Pyruvate <=> Phosphoenolpyruvate. ATP + Pyruvate + H2O <=> AMP + Phosphoenolpyruvate + Orthophosphate (R00199, EC 2.7.9.2). Catalysed by pyruvate, water dikinase: LT40_01930.
Acetate => Acetyl-CoA. ATP + Acetate + CoA <=> AMP + Diphosphate + Acetyl-CoA (R00235, EC 6.2.1.1). Catalysed by acetyl-CoA synthetase: LT40_01060, LT40_10590.
Acetaldehyde <=> Acetate. Acetaldehyde + NAD+ + H2O <=> Acetate + NADH + H+ (R00710, EC 1.2.1.3). Catalysed by aldehyde dehydrogenase (NAD+): LT40_07115, LT40_07160, LT40_15485.
Acetaldehyde <=> Acetate. Acetaldehyde + NADP+ + H2O <=> Acetate + NADPH + H+ (R00711, EC 1.2.1.-). Catalysed by aldehyde dehydrogenase: LT40_19050.
Ethanol <=> Acetaldehyde. Ethanol + NADP+ <=> Acetaldehyde + NADPH + H+ (R00746, EC 1.1.1.2). Catalysed by alcohol dehydrogenase (NADP+): LT40_10045.
Ethanol <=> Acetaldehyde. Ethanol + NAD+ <=> Acetaldehyde + NADH + H+ (R00754, EC 1.1.1.1). Catalysed by S-(hydroxymethyl)glutathione dehydrogenase / alcohol dehydrogenase: LT40_00530.
D-Glucose 1-phosphate <=> alpha-D-Glucose 6-phosphate (R00959, EC 5.4.2.2). Catalysed by phosphoglucomutase: LT40_10340; phosphomannomutase / phosphoglucomutase: LT40_09225, LT40_16795.

Other genes on the map
LT40_16055: alcohol dehydrogenase [K06150; EC 1.1.99.3]

Name of this pathway: Glycolysis / Gluconeogenesis - Pseudomonas rhizosphaerae
KEGG pathway prh00010
Class: Metabolism > Carbohydrate metabolism

Modules complete in this genome
Glycolysis, core module involving three-carbon compounds (M00002)
Gluconeogenesis, oxaloacetate => fructose-6P (M00003)
Pyruvate oxidation, pyruvate => acetyl-CoA (M00307)
